Organism: Martelella mediterranea DSM 17316. Proteins placed by automatic annotation (unreviewed entries).

Sub-pathway: UDP-alpha-D-glucuronate from UDP-alpha-D-glucose
Step 1 of 1: UDP-glucose 6-dehydrogenase (EC 1.1.1.22). Genes: algD (Mame_02304, A0A1U9Z1T5), ugd (Mame_03165, A0A1U9Z446)
  UDP-alpha-D-glucose + 2 NAD(+) + H2O = UDP-alpha-D-glucuronate + 2 NADH + 3 H(+) [RHEA:23596]

Pathway: UDP-alpha-D-glucuronate biosynthesis (nucleotide-sugar biosynthesis) in Martelella mediterranea DSM 17316.
